L-alanine degradation via dehydrogenase pathway in Brevibacterium casei S18

Class: Amino-acid degradation. Proteins placed by automatic annotation (unreviewed entries).

Sub-pathway: NH(3) and pyruvate from L-alanine
Step 1 of 1: alanine dehydrogenase (EC 1.4.1.1). Genes: C272_03005 (K9AQE6)
  L-alanine + NAD(+) + H2O = pyruvate + NH4(+) + NADH + H(+) [RHEA:18405]
